# Photosynthesis > photophosphorylation > chlororespiration > NADH dehydrogenase-like (NDH) complex > membrane subcomplex M > component NdhF

Organism: Brassica oleracea
Source: MapMan bin assignment (PLAZA 5.0)

Genes assigned to this bin (4):
- BolSC44t60818H
- BolSC45t60914H
- BolSC37t60789H
- BolSC46t60963H

Identifier: 1.1.8.1.1.6
Parent bin: Photosynthesis > photophosphorylation > chlororespiration > NADH dehydrogenase-like (NDH) complex > membrane subcomplex M
